Coenzyme metabolism > chlorophyll metabolism > chlorophyll catabolism > PAO-phyllobilin pathway > red chlorophyll catabolite reductase (RCCR)
Zea mays, MapMan bin assignment (MapMan store resource 537)

Identifier: 7.13.2.5.4
Parent bin: Coenzyme metabolism > chlorophyll metabolism > chlorophyll catabolism > PAO-phyllobilin pathway

Genes assigned to this bin (1):
- LOC100272914 (Red chlorophyll catabolite reductase chloroplastic)
